# Cytoskeleton organisation > microtubular network > microtubule Tubulin heterodimer formation > gamma-Tubulin Ring Complex (gamma-TuRC) > component GCP2

Organism: Schrenkiella parvula
Source: MapMan bin assignment (PLAZA 5.0)

Genes assigned to this bin (1):
- Sp6g26810

Identifier: 20.1.2.1.2
Parent bin: Cytoskeleton organisation > microtubular network > microtubule Tubulin heterodimer formation > gamma-Tubulin Ring Complex (gamma-TuRC)
